C4 photosynthetic carbon assimilation cycle, PEPCK type

Organism: Vitis vinifera
Source: GrapeCyc enzyme list, placed on PMN pathways by enzyme name (computationally predicted pathway/genome database)

Reactions in order:
1. pyruvate + L-glutamate <=> L-alanine + 2-oxoglutarate (EC 2.6.1.2; ALANINE-AMINOTRANSFERASE-RXN)
   no enzyme is linked to this step in the database
   follows step 3
2. L-alanine => L-alanine [out] (TRANS-RXN-399)
   no enzyme is linked to this step in the database
3. 2-oxoglutarate + L-alanine <=> L-glutamate + pyruvate (EC 2.6.1.2; RXN-13698)
   no enzyme is linked to this step in the database
   follows step 1
4. pyruvate + phosphate + ATP <=> H+ + phosphoenolpyruvate + AMP + diphosphate (EC 2.7.9.1; PYRUVATEORTHOPHOSPHATE-DIKINASE-RXN)
   enzyme: pyruvate phosphate dikinase, encoded by Vitvi16g00846, Vitvi14g00862, Vitvi05g00387
5. phosphoenolpyruvate => phosphoenolpyruvate [out] (TRANS-RXN-400)
   no enzyme is linked to this step in the database
6. phosphoenolpyruvate + hydrogen carbonate => phosphate + oxaloacetate (EC 4.1.1.31; PEPCARBOX-RXN)
   enzyme: phosphoenolpyruvate carboxylase, encoded by Vitvi03g04339, Vitvi19g00112, Vitvi19g04269, Vitvi19g04271, Vitvi00g04853, Vitvi12g00185, Vitvi01g00214
   follows step 4
7. oxaloacetate + L-glutamate <=> L-aspartate + 2-oxoglutarate (EC 2.6.1.1; ASPAMINOTRANS-RXN)
   enzyme: aspartate transaminase, encoded by Vitvi18g00362, Vitvi08g00824, Vitvi14g02697, Vitvi04g00328, Vitvi04g00537, Vitvi16g00853, Vitvi11g00318, Vitvi11g00848, Vitvi05g01181, Vitvi11g04052, Vitvi12g00158, Vitvi14g01323, Vitvi07g01783
   follows step 9
8. L-aspartate => L-aspartate [out] (TRANS-RXN-373)
   no enzyme is linked to this step in the database
9. L-aspartate + 2-oxoglutarate <=> L-glutamate + oxaloacetate (EC 2.6.1.1; RXN-13697)
   no enzyme is linked to this step in the database
   follows step 7
10. H+ + NADPH + oxaloacetate <=> (S)-malate + NADP+ (EC 1.1.1.82; MALATE-DEHYDROGENASE-NADP+-RXN)
   enzyme: malate dehydrogenase (NADP), encoded by Vitvi13g00700
   follows step 6
11. (S)-malate => (S)-malate [out] (TRANS-RXN-374)
   no enzyme is linked to this step in the database
12. (S)-malate + NADP+ => pyruvate + CO2 + NADPH (EC 1.1.1.40; MALIC-NADP-RXN)
   enzyme: malate dehydrogenase, encoded by Vitvi07g03070, Vitvi07g04157, Vitvi03g00785, Vitvi01g02240, Vitvi08g04046, Vitvi01g04006, Vitvi14g01964, Vitvi09g00301, Vitvi03g04328, Vitvi04g00009, Vitvi13g00700, Vitvi19g00138, Vitvi10g00554, Vitvi19g01442, Vitvi00g04086, Vitvi00g04111, Vitvi11g00272, Vitvi00g04378, Vitvi00g04380, Vitvi02g01526, Vitvi15g00628, Vitvi17g00607
   follows step 10
13. oxaloacetate + ATP <=> CO2 + phosphoenolpyruvate + ADP (EC 4.1.1.49; PEPCARBOXYKIN-RXN)
   enzyme: phosphoenolpyruvate carboxykinase (ATP), encoded by Vitvi07g04646, Vitvi18g04001, Vitvi18g04670, Vitvi16g01514
   follows step 9, 6
14. CO2 + H2O <=> hydrogen carbonate + H+ (EC 4.2.1.1; RXN0-5224)
   no enzyme is linked to this step in the database
   follows step 12

Genes (49): Vitvi16g00846, Vitvi14g00862, Vitvi05g00387, Vitvi03g04339, Vitvi19g00112, Vitvi19g04269, Vitvi19g04271, Vitvi00g04853, Vitvi12g00185, Vitvi01g00214, Vitvi18g00362, Vitvi08g00824, Vitvi14g02697, Vitvi04g00328, Vitvi04g00537, Vitvi16g00853, Vitvi11g00318, Vitvi11g00848, Vitvi05g01181, Vitvi11g04052, Vitvi12g00158, Vitvi14g01323, Vitvi07g01783, Vitvi13g00700, Vitvi07g03070, Vitvi07g04157, Vitvi03g00785, Vitvi01g02240, Vitvi08g04046, Vitvi01g04006, Vitvi14g01964, Vitvi09g00301, Vitvi03g04328, Vitvi04g00009, Vitvi19g00138, Vitvi10g00554, Vitvi19g01442, Vitvi00g04086, Vitvi00g04111, Vitvi11g00272, Vitvi00g04378, Vitvi00g04380, Vitvi02g01526, Vitvi15g00628, Vitvi17g00607, Vitvi07g04646, Vitvi18g04001, Vitvi18g04670, Vitvi16g01514

Identifier: PWY-7117
Synonyms: C4 photosynthesis, PEPCK type
Pathway class: Photosynthesis
Expected taxonomic range: Magnoliopsida; Poaceae
Expected taxonomic range: Poaceae
References: PMID 17337522, 8215437, 20188622

Summary (from the reference record of this pathway):
RUBISCO (ribulose bisphosphate carboxylase/oxygenase) has both carboxylase (photosynthetic CO2 fixation) and oxygenase (photorespiration) activities. The carboxylase activity requires high CO2/O2 ratio to fix CO2, whereas the oxygenase activity acts at a decreased CO2/O2 ratio. At the time when RUBISCO first evolved, atmospheric CO2 concentration was very high and favored its carboxylase activity. However, later in evolution, atmospheric O2 began to rise and RUBISCO's oxygenase activity increased while carboxylase activity decreased. At current CO2 levels, photorespiration can reduce photosynthesis by more than 40%. C4 plants have evolved to respond to lowered CO2 level. The C4 photosynthetic carbon assimilation cycle depends on a specific Kranz anatomy to transport CO2 from the mesophyll cells to bundle sheath cells via C4 acids. Once inside the bundle sheath cells, CO2 is released from the C4 acids and thus generates a much higher concentration of CO2 to achieve a suppression of photorespiration and maximization of photosynthesis. There are at least three variations of the C4 photosynthetic carbon assimilation cycle in plants, namely the NADP-ME, NAD-ME, or PEPCK type. The major difference between the NADP- and NAD-ME types is the cosubstrate (NADP v.s. NAD) used by the malic enzyme that releases CO2 from malate. The PEPCK type employs a phosphoenolpyruvate carboxykinase to release CO2 from the C4 acid oxaloacetate (OAA). Depicted here is the PEPCK (phosphoenolpyruvate carboxykinase) variant. Note that the pathway spans two cell types, mesophyll and bundle sheath. The initial CO2 fixation occurs in the mesophyll cells in the form of OAA which is subsequently converted to aspartate. Aspartate enters the bundle sheath cells and is converted to back to OAA. Inside the bundle sheathe cells CO2 is released from OAA by PEPCK. Pyruvate reenters the mesophyll cells and replenishes phosphoenolpyruvate. While not all OAAs initially formed in the mesophyll cells following carbon fixation are converted to aspartate. Some are converted to malate. Malate enters the bundle sheath cells and releases CO2 by a malic enzyme, similar to the NAD-ME C4 pathway. The major reason for a NAD-ME portion of C4 pathway in the PEPCK type is to provide NADH in the bundle sheath cells [PMID 20188622]. NADH can be used for the production of ATP that is required to drive the PEPCK reaction.
